A KEGG organism pathway
Organism: Bacteroides stercoris (Prokaryotes > Bacteria > Bacteroidota > Bacteroides)
Derived from the reference map by orthology, which does not show that the pathway is active here.

[Genes]
mfd (K6V31_00135): transcription-repair coupling factor [K03723; EC 5.6.2.4]
uvrA (K6V31_02145): excinuclease ABC subunit UvrA [K03701]
uvrA (K6V31_15495): excinuclease ABC subunit UvrA [K03701]
uvrB (K6V31_02105): excinuclease ABC subunit UvrB [K03702]
uvrC (K6V31_10935): excinuclease ABC subunit UvrC [K03703]
K6V31_01925: UvrD-helicase domain-containing protein [K03657; EC 5.6.2.4]
K6V31_09100: UvrD-helicase domain-containing protein [K03657; EC 5.6.2.4]
polA (K6V31_10910): DNA polymerase I [K02335; EC 2.7.7.7]
ligA (K6V31_03270): NAD-dependent DNA ligase LigA [K01972; EC 6.5.1.2]

Name of this pathway: Nucleotide excision repair - Bacteroides stercoris
KEGG pathway bste03420
Class: Genetic Information Processing > Replication and repair
